Shoot gravitropism: development, growth, and architecture of shoot in response to gravity

Organism: Oryza meridionalis
Source: Plant Reactome R-OME-9924422; GO: gravitropism (GO:0009630)

Inferred computationally, by protein orthology, from the curated rice pathway; names of forms and residue numbers follow that pathway's proteins.

Parent pathway: Gravitropism under normal or artificial gravity environments
Sub-pathways:
- Gravity sensing and statolith sedimentation
- Strigolactone signaling
- Strigolactone-mediated axillary bud dormancy and suppression of tillering
- Shoot (tiller) formation and regulation of tiller angle
- Regulation of lemma joint development and leaf angle by cytokinin

Genes (sub-pathways included) (30): OMERI01G05530, OMERI01G09700, OMERI01G18440, OMERI01G27750, OMERI02G10380, OMERI02G28090, OMERI02G30060, OMERI03G04420, OMERI03G06990, OMERI03G07240, OMERI03G10250, OMERI03G16060, OMERI03G27910, OMERI04G17310, OMERI04G17420, OMERI05G18490, OMERI06G02490, OMERI06G04150, OMERI06G23500, OMERI06G26780, OMERI07G02110, OMERI08G00390, OMERI08G03930, OMERI08G12900, OMERI08G13930, OMERI09G13930, OMERI10G10380, OMERI11G00310, OMERI11G11580, OMERI11G14820